Pathway: Arginine and proline metabolism - Saprolegnia parasitica
KEGG pathway spar00330
Organism: Saprolegnia parasitica (Eukaryotes > Protists > Stramenopiles > Oomycetes)
The steps and any description are KEGG's general ones. This genome's genes are matched to them by orthology.
Class: Metabolism > Amino acid metabolism

## Proline metabolism (module M00972, complete in this genome)
(1) L-Ornithine <=> L-Glutamate 5-semialdehyde. L-Ornithine + 2-Oxoglutarate <=> L-Glutamate 5-semialdehyde + L-Glutamate (R00667, EC 2.6.1.13). Catalysed by ornithine--oxo-acid transaminase: SPRG_10490.
(2) L-Glutamate 5-semialdehyde <=> (S)-1-Pyrroline-5-carboxylate. L-Glutamate 5-semialdehyde <=> (S)-1-Pyrroline-5-carboxylate + H2O (R03314). Non-enzymatic.
(3) (S)-1-Pyrroline-5-carboxylate <=> L-Proline. L-Proline + NAD+ <=> (S)-1-Pyrroline-5-carboxylate + NADH + H+ (R01248, EC 1.5.1.2). Catalysed by pyrroline-5-carboxylate reductase: SPRG_00353. Alternatively: L-Proline + NADP+ <=> (S)-1-Pyrroline-5-carboxylate + NADPH + H+ (R01251, EC 1.5.1.2). Catalysed by pyrroline-5-carboxylate reductase: SPRG_00353.
(4) L-Proline => (S)-1-Pyrroline-5-carboxylate. L-Proline + Quinone <=> (S)-1-Pyrroline-5-carboxylate + Hydroquinone (R01253, EC 1.5.5.2). Catalysed by proline dehydrogenase: SPRG_05141.

## Creatine pathway (module M00047, complete in this genome)
(1) L-Arginine <=> Guanidinoacetate. L-Arginine + Glycine <=> L-Ornithine + Guanidinoacetate (R00565, EC 2.1.4.1). Catalysed by glycine amidinotransferase: SPRG_05189.
(2) Guanidinoacetate => Creatine. S-Adenosyl-L-methionine + Guanidinoacetate <=> S-Adenosyl-L-homocysteine + Creatine (R01883, EC 2.1.1.2). Catalysed by guanidinoacetate N-methyltransferase: SPRG_14186.
(3) Creatine => Phosphocreatine. ATP + Creatine <=> ADP + Phosphocreatine (R01881, EC 2.7.3.2). Catalysed by creatine kinase: SPRG_00661.
(4) Phosphocreatine => Creatinine. Phosphocreatine <=> Creatinine + Orthophosphate (R07420). Non-enzymatic.

## Proline biosynthesis, glutamate => proline (module M00015, complete in this genome)
(1) L-Glutamate => L-Glutamyl 5-phosphate. ATP + L-Glutamate <=> ADP + L-Glutamyl 5-phosphate (R00239, EC 2.7.2.11). Catalysed by delta-1-pyrroline-5-carboxylate synthetase: SPRG_01557.
(2) L-Glutamyl 5-phosphate => L-Glutamate 5-semialdehyde. L-Glutamate 5-semialdehyde + Orthophosphate + NADP+ <=> L-Glutamyl 5-phosphate + NADPH + H+ (R03313, EC 1.2.1.41). Catalysed by delta-1-pyrroline-5-carboxylate synthetase: SPRG_01557.
(3) L-Glutamate 5-semialdehyde <=> (S)-1-Pyrroline-5-carboxylate. L-Glutamate 5-semialdehyde <=> (S)-1-Pyrroline-5-carboxylate + H2O (R03314). Non-enzymatic.
(4) (S)-1-Pyrroline-5-carboxylate <=> L-Proline. Reaction R01251 (SPRG_00353), as in step 3 of module M00972.

## Polyamine biosynthesis, arginine => ornithine => putrescine (module M00134, complete in this genome)
(1) L-Arginine => L-Ornithine. L-Arginine + H2O <=> L-Ornithine + Urea (R00551, EC 3.5.3.1). Catalysed by arginase: SPRG_07613, SPRG_11292.
(2) L-Ornithine => Putrescine. L-Ornithine <=> Putrescine + CO2 (R00670, EC 4.1.1.17). Catalysed by ornithine decarboxylase: SPRG_04780, SPRG_19223.

## Polyamine biosynthesis, arginine => agmatine => putrescine => spermidine (module M00133, partly present)
(1) L-Arginine => Agmatine. Reaction R00566. No gene is listed for this step.
(2) Agmatine => Putrescine. Reaction R01157. No gene is listed for this step.
(3) New starting compound: S-Adenosyl-L-methionine => S-Adenosylmethioninamine. S-Adenosyl-L-methionine + H+ <=> S-Adenosylmethioninamine + CO2 (R00178, EC 4.1.1.50). Catalysed by S-adenosylmethionine decarboxylase: SPRG_09135.
(4) S-Adenosylmethioninamine + Putrescine => Spermidine. S-Adenosylmethioninamine + Putrescine <=> 5'-Methylthioadenosine + Spermidine (R01920, EC 2.5.1.16). Catalysed by spermidine synthase: SPRG_08420.

## Further reactions
* N4-Acetylaminobutanal => 4-Acetamidobutanoate. N4-Acetylaminobutanal + NAD+ + H2O <=> 4-Acetamidobutanoate + NADH + H+ (R05050, EC 1.2.1.3). Catalysed by aldehyde dehydrogenase (NAD+): SPRG_08454, SPRG_08455, SPRG_08538; aldehyde dehydrogenase family 7 member A1: SPRG_06143.
* L-Glutamate 5-semialdehyde => L-Glutamate. L-Glutamate 5-semialdehyde + NADP+ + H2O <=> L-Glutamate + NADPH + H+ (R13148, EC 1.2.1.88). Catalysed by 1-pyrroline-5-carboxylate dehydrogenase: SPRG_01448.
* 4-Aminobutanoate => 4-Guanidinobutanoate. L-Arginine + 4-Aminobutanoate <=> L-Ornithine + 4-Guanidinobutanoate (R01989, EC 2.1.4.1). Catalysed by glycine amidinotransferase: SPRG_05189.
* 4-Aminobutyraldehyde => 4-Aminobutanoate. 4-Aminobutyraldehyde + NADP+ + H2O <=> 4-Aminobutanoate + NADPH + H+ (R01986, EC 1.2.1.3). Catalysed by aldehyde dehydrogenase (NAD+): SPRG_08454, SPRG_08455, SPRG_08538; aldehyde dehydrogenase family 7 member A1: SPRG_06143.
* 4-Aminobutyraldehyde => 4-Aminobutanoate. 4-Aminobutyraldehyde + NAD+ + H2O <=> 4-Aminobutanoate + NADH + H+ (R02549, EC 1.2.1.3). Catalysed by aldehyde dehydrogenase (NAD+): SPRG_08454, SPRG_08455, SPRG_08538; aldehyde dehydrogenase family 7 member A1: SPRG_06143.
* L-Glutamate 5-semialdehyde => L-Glutamate. L-Glutamate 5-semialdehyde + NAD+ + H2O <=> L-Glutamate + NADH + H+ (R00245, EC 1.2.1.88). Catalysed by 1-pyrroline-5-carboxylate dehydrogenase: SPRG_01448.
* (S)-1-Pyrroline-5-carboxylate => L-Glutamate. (S)-1-Pyrroline-5-carboxylate + NAD+ + 2 H2O <=> L-Glutamate + NADH + H+ (R00707, EC 1.2.1.88). Catalysed by 1-pyrroline-5-carboxylate dehydrogenase: SPRG_01448.
* L-Proline => Hydroxyproline. L-Proline + 2-Oxoglutarate + Oxygen <=> Hydroxyproline + Succinate + CO2 (R01252, EC 1.14.11.2). Catalysed by prolyl 4-hydroxylase: SPRG_09288, SPRG_14058, SPRG_14059, SPRG_14097, SPRG_14670, SPRG_14671, SPRG_15464.
* L-1-Pyrroline-3-hydroxy-5-carboxylate => Hydroxyproline. Hydroxyproline + NAD+ <=> L-1-Pyrroline-3-hydroxy-5-carboxylate + NADH + H+ (R03291, EC 1.5.1.2). Catalysed by pyrroline-5-carboxylate reductase: SPRG_00353.
* L-1-Pyrroline-3-hydroxy-5-carboxylate => Hydroxyproline. Hydroxyproline + NADP+ <=> L-1-Pyrroline-3-hydroxy-5-carboxylate + NADPH + H+ (R03293, EC 1.5.1.2). Catalysed by pyrroline-5-carboxylate reductase: SPRG_00353.
* L-4-Hydroxyglutamate semialdehyde => L-erythro-4-Hydroxyglutamate. L-erythro-4-Hydroxyglutamate + NADH + H+ <=> L-4-Hydroxyglutamate semialdehyde + NAD+ + H2O (R05051, EC 1.2.1.88). Catalysed by 1-pyrroline-5-carboxylate dehydrogenase: SPRG_01448.
* L-erythro-4-Hydroxyglutamate => (4R)-4-Hydroxy-2-oxoglutarate. L-erythro-4-Hydroxyglutamate + 2-Oxoglutarate <=> (4R)-4-Hydroxy-2-oxoglutarate + L-Glutamate (R05052, EC 2.6.1.1). Catalysed by aspartate aminotransferase, mitochondrial: SPRG_00710.
* L-1-Pyrroline-3-hydroxy-5-carboxylate => L-erythro-4-Hydroxyglutamate. L-1-Pyrroline-3-hydroxy-5-carboxylate + NAD+ + 2 H2O <=> L-erythro-4-Hydroxyglutamate + NADH + H+ (R04444, EC 1.2.1.88). Catalysed by 1-pyrroline-5-carboxylate dehydrogenase: SPRG_01448.
* L-1-Pyrroline-3-hydroxy-5-carboxylate => L-erythro-4-Hydroxyglutamate. L-1-Pyrroline-3-hydroxy-5-carboxylate + NADP+ + 2 H2O <=> L-erythro-4-Hydroxyglutamate + NADPH + H+ (R04445, EC 1.2.1.88). Catalysed by 1-pyrroline-5-carboxylate dehydrogenase: SPRG_01448.
* D-Proline => 1-Pyrroline-2-carboxylate. D-Proline + Oxygen <=> 1-Pyrroline-2-carboxylate + Hydrogen peroxide (R02894, EC 1.4.3.3). Catalysed by D-amino-acid oxidase: SPRG_03672, SPRG_17080.
* Peptide => L-Proline. Peptide + H2O <=> L-Proline + Peptide (R00135, EC 3.4.11.5). Catalysed by proline iminopeptidase: SPRG_03581.

## Modules complete in this genome
* Polyamine biosynthesis, arginine => ornithine => putrescine (M00134)
* Creatine pathway (M00047)
* Proline biosynthesis, glutamate => proline (M00015)
* Proline degradation, proline => glutamate (M00970)
* Proline metabolism (M00972)
